# Ubiquitin mediated proteolysis - Scedosporium apiospermum
KEGG pathway sapo04120
Organism: Scedosporium apiospermum (Eukaryotes > Fungi > Ascomycetes > Sordariomycetes)
Genes are placed on KEGG's reference pathway by orthology. The organism may not use every step.
Class: Genetic Information Processing > Folding, sorting and degradation

Protein ubiquitination plays an important role in eukaryotic cellular processes. It mainly functions as a signal for 26S proteasome dependent protein degradation. The addition of ubiquitin to proteins being degraded is performed by a reaction cascade consisting of three enzymes, named E1 (ubiquitin activating enzyme), E2 (ubiquitin conjugating enzyme), and E3 (ubiquitin ligase). Each E3 has specificity to its substrate, or proteins to be targeted by ubiquitination. Many E3s are discovered in eukaryotes and they are classified into four types: HECT type, U-box type, single RING-finger type, and multi-subunit RING-finger type. Multi-subunit RING-finger E3s are exemplified by cullin-Rbx E3s and APC/C. They consist of a RING-finger-containing subunit (RBX1 or RBX2) that functions to bind E2s, a scaffold-like cullin molecule, adaptor proteins, and a target recognizing subunit that binds substrates.

## Genes
- SAPIO_CDS8155: Polyubiquitin [K08770]
- SAPIO_CDS7002: hypothetical protein [K02927]
- SAPIO_CDS10199: Ubiquitin-40S ribosomal protein S27a [K02977]
- SAPIO_CDS7061: Ubiquitin-activating enzyme E1 1 [K03178; EC 6.2.1.45]
- SAPIO_CDS2941: Uncharacterized protein [K10684; EC 6.2.1.45]
- SAPIO_CDS0942: hypothetical protein [K10685; EC 6.2.1.45]
- SAPIO_CDS3592: hypothetical protein [K10686; EC 6.2.1.64]
- SAPIO_CDS7304: Ubiquitin--protein ligase [K10573; EC 2.3.2.23]
- SAPIO_CDS6099: Ubiquitin--protein ligase [K06688; EC 2.3.2.23]
- SAPIO_CDS3816: Ubiquitin--protein ligase [K06689; EC 2.3.2.23]
- SAPIO_CDS8447: hypothetical protein [K10575; EC 2.3.2.23]
- SAPIO_CDS9719: Ubiquitin-conjugating enzyme E2-18 kDa [K04555; EC 2.3.2.23]
- SAPIO_CDS5432: hypothetical protein [K10576; EC 2.3.2.23]
- SAPIO_CDS10808: hypothetical protein [K10577]
- SAPIO_CDS4581: Ubiquitin-conjugating enzyme E2 J2 [K04554; EC 2.3.2.23]
- SAPIO_CDS0449: Ubiquitin--protein ligase [K04649; EC 2.3.2.23]
- SAPIO_CDS10598: hypothetical protein [K10579; EC 2.3.2.34]
- SAPIO_CDS9888: Ubiquitin--protein ligase [K10580; EC 2.3.2.23]
- SAPIO_CDS8902: hypothetical protein [K02207; EC 2.3.2.23]
- SAPIO_CDS3634: hypothetical protein [K10688; EC 2.3.2.23, 2.3.2.25]
- SAPIO_CDS3411: hypothetical protein [K10585; EC 2.3.2.23]
- SAPIO_CDS8111: HECT-domain-containing protein [K10589; EC 2.3.2.26]
- SAPIO_CDS8215: Ubiquitin-protein ligase [K10590; EC 2.3.2.26]
- SAPIO_CDS2678: hypothetical protein [K10591; EC 2.3.2.26]
- SAPIO_CDS0889: E3 ubiquitin-protein ligase TOM1-like protein [K10592; EC 2.3.2.26]
- SAPIO_CDS0912: Ubiquitin elongating factor core [K10597; EC 2.3.2.27]
- SAPIO_CDS7586: hypothetical protein [K09561; EC 2.3.2.27]
- SAPIO_CDS5887: Peptidyl-prolyl cis-trans isomerase-like 2 [K10598; EC 5.2.1.8]
- SAPIO_CDS7922: Cell cycle control protein [K10599; EC 2.3.2.27]
- SAPIO_CDS0516: Uncharacterized protein [K10601; EC 2.3.2.27]
- SAPIO_CDS3010: hypothetical protein [K03868; EC 2.3.2.32]
- SAPIO_CDS7349: Cullin-1 [K03347]
- SAPIO_CDS5385: hypothetical protein [K03094]
- SAPIO_CDS5990: WD domain-containing protein [K03362]
- SAPIO_CDS7823: F-box/WD repeat-containing protein 1A [K03362]
- SAPIO_CDS5900: Uncharacterized protein [K03361]
- SAPIO_CDS9052: WD domain-containing protein [K03361]
- SAPIO_CDS5942: putative E3 ubiquitin ligase complex SCF subunit sconB [K10259]
- SAPIO_CDS0414: hypothetical protein [K03360]
- SAPIO_CDS6643: hypothetical protein [K03872]
- SAPIO_CDS3571: Cullin family protein [K03869]
- SAPIO_CDS2181: Ubiquitin ligase subunit [K10609]
- SAPIO_CDS7528: hypothetical protein [K10610]
- SAPIO_CDS8634: Uncharacterized protein [K10570]
- SAPIO_CDS1421: WD-repeat containing protein slp1 [K03363]
- SAPIO_CDS10223: hypothetical protein [K03348]
- SAPIO_CDS7716: hypothetical protein [K03350]
- SAPIO_CDS8202: hypothetical protein [K03350]
- SAPIO_CDS5913: hypothetical protein [K03351]
- SAPIO_CDS5232: Uncharacterized protein [K03352]
- SAPIO_CDS8867: hypothetical protein [K03353]
- SAPIO_CDS8851: Uncharacterized protein [K03355]
- SAPIO_CDS6651: hypothetical protein [K03357]
